Lysine biosynthesis in Mediterraneibacter torques
Subsystem of Ruminococcus_torques (ChildrenGutMicrobialGEMs), a genome-scale metabolic model of Mediterraneibacter torques. It holds 7 reactions.

reaction | equation | compartment | EC | gene rule | PMID
rxn01974: LL-2,6-Diaminoheptanedioate 2-epimerase | LL-2,6-Diaminopimelate <-> meso-2,6-Diaminopimelate | cyrosol | 5.1.1.7 | - | -
rxn01991: meso-2,6-diaminoheptanedioate:NADP+ oxidoreductase (deaminating) | H2O + NADP + meso-2,6-Diaminopimelate <-> H+ + NADPH + NH3 + L-2-Amino-6-oxopimelate | cyrosol | 1.4.1.16 | - | -
rxn03012 | L-2-Amino-6-oxopimelate -> H+ + H2O + tetrahydrodipicolinate | cyrosol | 3.5.99.- | unknown gene | -
rxn02011: UDP-N-acetylmuramoyl-L-alanyl-D-glutamate:meso-2,6- | ATP + meso-2,6-Diaminopimelate + UDP-N-acetylmuramoyl-L-alanyl-D-glutamate -> H+ + ADP + Phosphate + UDP-N-acetylmuramoyl-L-alanyl-D-gamma-glutamyl-meso-2-6-diaminopimelate | cyrosol | 6.3.2.13 | - | -
rxn03164: UDP-N-acetylmuramoyl-L-alanyl-D-glutamyl-meso-2,6- | ATP + UDP-N-acetylmuramoyl-L-alanyl-D-gamma-glutamyl-meso-2-6-diaminopimelate + Ala-Ala -> H+ + ADP + Phosphate + UDP-N-acetylmuramoyl-L-alanyl-D-glutamyl-6-carboxy-L-lysyl-D-alanyl- D-alanine | cyrosol | 6.3.2.10 | unknown gene | -
rxn00313: meso-2,6-Diaminoheptanedioate carboxy-lyase | H+ + meso-2,6-Diaminopimelate <-> CO2 + L-Lysine | cyrosol | 4.1.1.20 | - | -
rxn07441: LL-2,6-diaminoheptanedioate:2-oxoglutarate aminotransferase | 2-Oxoglutarate + LL-2,6-Diaminopimelate -> H+ + H2O + L-Glutamate + tetrahydrodipicolinate | cyrosol | 2.6.1.83 | - | -